Organism: Flavobacterium chungangense. Proteins placed by automatic annotation (unreviewed entries).

Member: molybdopterin adenylyltransferase (EC 2.7.7.75). Genes: FLACHUCJ7_01218 (A0A6V6YUR0)
  molybdopterin + ATP + H(+) = adenylyl-molybdopterin + diphosphate [RHEA:31331]
Member: molybdopterin molybdotransferase (EC 2.10.1.1). Genes: FLACHUCJ7_01225 (A0A6V6YU54)
  adenylyl-molybdopterin + molybdate = Mo-molybdopterin + AMP + H(+) [RHEA:35047]
Member: GTP 3',8-cyclase (EC 4.1.99.22). Genes: FLACHUCJ7_01217 (A0A6V6YUA9)
  GTP + AH2 + S-adenosyl-L-methionine = (8S)-3',8-cyclo-7,8-dihydroguanosine 5'-triphosphate + 5'-deoxyadenosine + L-methionine + A + H(+) [RHEA:49576]

Pathway: molybdopterin biosynthesis (cofactor biosynthesis) in Flavobacterium chungangense.
